Malonyl-CoA biosynthesis in Colletotrichum higginsianum IMI 349063

Class: Lipid metabolism. Proteins placed by automatic annotation (unreviewed entries).

Sub-pathway: malonyl-CoA from acetyl-CoA
Step 1 of 1: biotin carboxylase (EC 6.3.4.14); acetyl-CoA carboxylase (EC 6.4.1.2). Genes: CH63R_03338 (A0A1B7YRM9)
  N(6)-biotinyl-L-lysyl-[protein] + hydrogencarbonate + ATP = N(6)-carboxybiotinyl-L-lysyl-[protein] + ADP + phosphate + H(+) [RHEA:13501]
  hydrogencarbonate + acetyl-CoA + ATP = malonyl-CoA + ADP + phosphate + H(+) [RHEA:11308]
